Organism: Cryptosporangium aurantiacum. Proteins placed by automatic annotation (unreviewed entries).

Sub-pathway: XMP from IMP
Step 1 of 1: IMP dehydrogenase (EC 1.1.1.205). Genes: guaB (SAMN05443668_105440, A0A1M7QV74)
  IMP + NAD(+) + H2O = XMP + NADH + H(+) [RHEA:11708]

Pathway: XMP biosynthesis via de novo pathway (purine metabolism) in Cryptosporangium aurantiacum.
